Organism: Thiobacillus denitrificans ATCC 25259. Proteins placed by automatic annotation (unreviewed entries).

Other members. Genes: Tbd_1311 (Q3SJA3)

Pathway: osmoregulated periplasmic glucan (OPG) biosynthesis (glycan metabolism) in Thiobacillus denitrificans ATCC 25259.
